Methylamine degradation in Streptomyces eurocidicus

Class: One-carbon metabolism. Proteins placed by automatic annotation (unreviewed entries).

Other members. Genes: AF335_20390 (A0A2N8NTN3)
